Protein lipoylation via endogenous pathway in Vibrio astriarenae

Class: Protein modification. Proteins placed by automatic annotation (unreviewed entries).

Sub-pathway: protein N(6)-(lipoyl)lysine from octanoyl-[acyl-carrier-protein]
Step 1 of 2: lipoyl(octanoyl) transferase (EC 2.3.1.181). Genes: lipB (GT360_03920, A0A7Z2T1M1)
  octanoyl-[ACP] + L-lysyl-[protein] = N(6)-octanoyl-L-lysyl-[protein] + holo-[ACP] + H(+) [RHEA:17665]
Step 2 of 2: lipoyl synthase (EC 2.8.1.8). Genes: lipA (GT360_03915, A0A7Z2T1Z6)
  [[Fe-S] cluster scaffold protein carrying a second [4Fe-4S](2+) cluster] + N(6)-octanoyl-L-lysyl-[protein] + 2 oxidized [2Fe-2S]-[ferredoxin] + 2 S-adenosyl-L-methionine + 4 H(+) = [[Fe-S] cluster scaffold protein] + N(6)-[(R)-dihydrolipoyl]-L-lysyl-[protein] + 4 Fe(3+) + 2 hydrogen sulfide + 2 5'-deoxyadenosine + 2 L-methionine + 2 reduced [2Fe-2S]-[ferredoxin] [RHEA:16585]
